Steroid biosynthesis in Saccharomyces cerevisiae S288C (part 4 of 4)
Subsystem of ecModel (Yeast-Species-GEMs, ec_Saccharomyces_cerevisiae_GEM), a genome-scale metabolic model of Saccharomyces cerevisiae S288C. It holds 440 reactions and 26 genes.

reaction | equation | compartment | EC | gene rule | PMID
r_2393No2: diacylglycerol acyltransferase (1-16:0, 2-18:1, 3-18:1), ER membrane (No2) | 2.69e-08 prot_P53629 [cytoplasm] + pmet_r_2393 [endoplasmic reticulum membrane] -> coenzyme A [endoplasmic reticulum membrane] + triglyceride (1-16:0, 2-18:1, 3-18:1) [endoplasmic reticulum membrane] | several | - | ARE2 | -
r_2393No3: diacylglycerol acyltransferase (1-16:0, 2-18:1, 3-18:1), ER membrane (No3) | 0.00032051 prot_Q08650 [cytoplasm] + pmet_r_2393 [endoplasmic reticulum membrane] -> coenzyme A [endoplasmic reticulum membrane] + triglyceride (1-16:0, 2-18:1, 3-18:1) [endoplasmic reticulum membrane] | several | - | DGA1 | -
arm_r_2394: diacylglycerol acyltransferase (1-16:1, 2-16:1, 3-18:1), ER membrane (arm) | oleoyl-CoA + diglyceride (1-16:1, 2-16:1) -> pmet_r_2394 | endoplasmic reticulum membrane | - | ARE1 or ARE2 or DGA1 | -
r_2394No1: diacylglycerol acyltransferase (1-16:1, 2-16:1, 3-18:1), ER membrane (No1) | 2.69e-08 prot_P25628 [cytoplasm] + pmet_r_2394 [endoplasmic reticulum membrane] -> coenzyme A [endoplasmic reticulum membrane] + triglyceride (1-16:1, 2-16:1, 3-18:1) [endoplasmic reticulum membrane] | several | - | ARE1 | -
r_2394No2: diacylglycerol acyltransferase (1-16:1, 2-16:1, 3-18:1), ER membrane (No2) | 2.69e-08 prot_P53629 [cytoplasm] + pmet_r_2394 [endoplasmic reticulum membrane] -> coenzyme A [endoplasmic reticulum membrane] + triglyceride (1-16:1, 2-16:1, 3-18:1) [endoplasmic reticulum membrane] | several | - | ARE2 | -
r_2394No3: diacylglycerol acyltransferase (1-16:1, 2-16:1, 3-18:1), ER membrane (No3) | 0.00032051 prot_Q08650 [cytoplasm] + pmet_r_2394 [endoplasmic reticulum membrane] -> coenzyme A [endoplasmic reticulum membrane] + triglyceride (1-16:1, 2-16:1, 3-18:1) [endoplasmic reticulum membrane] | several | - | DGA1 | -
arm_r_2395: diacylglycerol acyltransferase (1-16:1, 2-18:1, 3-18:1), ER membrane (arm) | oleoyl-CoA + diglyceride (1-16:1, 2-18:1) -> pmet_r_2395 | endoplasmic reticulum membrane | - | ARE1 or ARE2 or DGA1 | -
r_2395No1: diacylglycerol acyltransferase (1-16:1, 2-18:1, 3-18:1), ER membrane (No1) | 2.69e-08 prot_P25628 [cytoplasm] + pmet_r_2395 [endoplasmic reticulum membrane] -> coenzyme A [endoplasmic reticulum membrane] + triglyceride (1-16:1, 2-18:1, 3-18:1) [endoplasmic reticulum membrane] | several | - | ARE1 | -
r_2395No2: diacylglycerol acyltransferase (1-16:1, 2-18:1, 3-18:1), ER membrane (No2) | 2.69e-08 prot_P53629 [cytoplasm] + pmet_r_2395 [endoplasmic reticulum membrane] -> coenzyme A [endoplasmic reticulum membrane] + triglyceride (1-16:1, 2-18:1, 3-18:1) [endoplasmic reticulum membrane] | several | - | ARE2 | -
r_2395No3: diacylglycerol acyltransferase (1-16:1, 2-18:1, 3-18:1), ER membrane (No3) | 0.00032051 prot_Q08650 [cytoplasm] + pmet_r_2395 [endoplasmic reticulum membrane] -> coenzyme A [endoplasmic reticulum membrane] + triglyceride (1-16:1, 2-18:1, 3-18:1) [endoplasmic reticulum membrane] | several | - | DGA1 | -
arm_r_2396: diacylglycerol acyltransferase (1-18:0, 2-16:1, 3-18:1), ER membrane (arm) | oleoyl-CoA + diglyceride (1-18:0, 2-16:1) -> pmet_r_2396 | endoplasmic reticulum membrane | - | ARE1 or ARE2 or DGA1 | -
r_2396No1: diacylglycerol acyltransferase (1-18:0, 2-16:1, 3-18:1), ER membrane (No1) | 2.69e-08 prot_P25628 [cytoplasm] + pmet_r_2396 [endoplasmic reticulum membrane] -> coenzyme A [endoplasmic reticulum membrane] + triglyceride (1-18:0, 2-16:1, 3-18:1) [endoplasmic reticulum membrane] | several | - | ARE1 | -
r_2396No2: diacylglycerol acyltransferase (1-18:0, 2-16:1, 3-18:1), ER membrane (No2) | 2.69e-08 prot_P53629 [cytoplasm] + pmet_r_2396 [endoplasmic reticulum membrane] -> coenzyme A [endoplasmic reticulum membrane] + triglyceride (1-18:0, 2-16:1, 3-18:1) [endoplasmic reticulum membrane] | several | - | ARE2 | -
r_2396No3: diacylglycerol acyltransferase (1-18:0, 2-16:1, 3-18:1), ER membrane (No3) | 0.00032051 prot_Q08650 [cytoplasm] + pmet_r_2396 [endoplasmic reticulum membrane] -> coenzyme A [endoplasmic reticulum membrane] + triglyceride (1-18:0, 2-16:1, 3-18:1) [endoplasmic reticulum membrane] | several | - | DGA1 | -
arm_r_2397: diacylglycerol acyltransferase (1-18:0, 2-18:1, 3-18:1), ER membrane (arm) | oleoyl-CoA + diglyceride (1-18:0, 2-18:1) -> pmet_r_2397 | endoplasmic reticulum membrane | - | ARE1 or ARE2 or DGA1 | -
r_2397No1: diacylglycerol acyltransferase (1-18:0, 2-18:1, 3-18:1), ER membrane (No1) | 2.69e-08 prot_P25628 [cytoplasm] + pmet_r_2397 [endoplasmic reticulum membrane] -> coenzyme A [endoplasmic reticulum membrane] + triglyceride (1-18:0, 2-18:1, 3-18:1) [endoplasmic reticulum membrane] | several | - | ARE1 | -
r_2397No2: diacylglycerol acyltransferase (1-18:0, 2-18:1, 3-18:1), ER membrane (No2) | 2.69e-08 prot_P53629 [cytoplasm] + pmet_r_2397 [endoplasmic reticulum membrane] -> coenzyme A [endoplasmic reticulum membrane] + triglyceride (1-18:0, 2-18:1, 3-18:1) [endoplasmic reticulum membrane] | several | - | ARE2 | -
r_2397No3: diacylglycerol acyltransferase (1-18:0, 2-18:1, 3-18:1), ER membrane (No3) | 0.00032051 prot_Q08650 [cytoplasm] + pmet_r_2397 [endoplasmic reticulum membrane] -> coenzyme A [endoplasmic reticulum membrane] + triglyceride (1-18:0, 2-18:1, 3-18:1) [endoplasmic reticulum membrane] | several | - | DGA1 | -
arm_r_2398: diacylglycerol acyltransferase (1-18:1, 2-16:1, 3-18:1), ER membrane (arm) | oleoyl-CoA + diglyceride (1-18:1, 2-16:1) -> pmet_r_2398 | endoplasmic reticulum membrane | - | ARE1 or ARE2 or DGA1 | -
r_2398No1: diacylglycerol acyltransferase (1-18:1, 2-16:1, 3-18:1), ER membrane (No1) | 2.69e-08 prot_P25628 [cytoplasm] + pmet_r_2398 [endoplasmic reticulum membrane] -> coenzyme A [endoplasmic reticulum membrane] + triglyceride (1-18:1, 2-16:1, 3-18:1) [endoplasmic reticulum membrane] | several | - | ARE1 | -
r_2398No2: diacylglycerol acyltransferase (1-18:1, 2-16:1, 3-18:1), ER membrane (No2) | 2.69e-08 prot_P53629 [cytoplasm] + pmet_r_2398 [endoplasmic reticulum membrane] -> coenzyme A [endoplasmic reticulum membrane] + triglyceride (1-18:1, 2-16:1, 3-18:1) [endoplasmic reticulum membrane] | several | - | ARE2 | -
r_2398No3: diacylglycerol acyltransferase (1-18:1, 2-16:1, 3-18:1), ER membrane (No3) | 0.00032051 prot_Q08650 [cytoplasm] + pmet_r_2398 [endoplasmic reticulum membrane] -> coenzyme A [endoplasmic reticulum membrane] + triglyceride (1-18:1, 2-16:1, 3-18:1) [endoplasmic reticulum membrane] | several | - | DGA1 | -
arm_r_2399: diacylglycerol acyltransferase (1-18:1, 2-18:1, 3-18:1), ER membrane (arm) | oleoyl-CoA + diglyceride (1-18:1, 2-18:1) -> pmet_r_2399 | endoplasmic reticulum membrane | - | ARE1 or ARE2 or DGA1 | -
r_2399No1: diacylglycerol acyltransferase (1-18:1, 2-18:1, 3-18:1), ER membrane (No1) | 2.69e-08 prot_P25628 [cytoplasm] + pmet_r_2399 [endoplasmic reticulum membrane] -> coenzyme A [endoplasmic reticulum membrane] + triglyceride (1-18:1, 2-18:1, 3-18:1) [endoplasmic reticulum membrane] | several | - | ARE1 | -
r_2399No2: diacylglycerol acyltransferase (1-18:1, 2-18:1, 3-18:1), ER membrane (No2) | 2.69e-08 prot_P53629 [cytoplasm] + pmet_r_2399 [endoplasmic reticulum membrane] -> coenzyme A [endoplasmic reticulum membrane] + triglyceride (1-18:1, 2-18:1, 3-18:1) [endoplasmic reticulum membrane] | several | - | ARE2 | -
r_2399No3: diacylglycerol acyltransferase (1-18:1, 2-18:1, 3-18:1), ER membrane (No3) | 0.00032051 prot_Q08650 [cytoplasm] + pmet_r_2399 [endoplasmic reticulum membrane] -> coenzyme A [endoplasmic reticulum membrane] + triglyceride (1-18:1, 2-18:1, 3-18:1) [endoplasmic reticulum membrane] | several | - | DGA1 | -
arm_r_0135: acyl-CoA:sterol acyltransferase (palmitoleoyl-CoA:zymosterol), ER membrane (arm) | palmitoleoyl-CoA(4-) + zymosterol -> pmet_r_0135 | endoplasmic reticulum membrane | - | ARE1 or ARE2 | -
r_0135No1: acyl-CoA:sterol acyltransferase (palmitoleoyl-CoA:zymosterol), ER membrane (No1) | 2.69e-08 prot_P25628 [cytoplasm] + pmet_r_0135 [endoplasmic reticulum membrane] -> coenzyme A [endoplasmic reticulum membrane] + zymosteryl palmitoleate [endoplasmic reticulum membrane] | several | - | ARE1 | -
arm_r_0135_REV: acyl-CoA:sterol acyltransferase (palmitoleoyl-CoA:zymosterol), ER membrane (reversible) (arm) | coenzyme A + zymosteryl palmitoleate -> pmet_r_0135_REV | endoplasmic reticulum membrane | - | ARE1 or ARE2 | -
r_0135_REVNo1: acyl-CoA:sterol acyltransferase (palmitoleoyl-CoA:zymosterol), ER membrane (reversible) (No1) | 2.69e-08 prot_P25628 [cytoplasm] + pmet_r_0135_REV [endoplasmic reticulum membrane] -> palmitoleoyl-CoA(4-) [endoplasmic reticulum membrane] + zymosterol [endoplasmic reticulum membrane] | several | - | ARE1 | -
arm_r_0131: acyl-CoA:sterol acyltransferase (palmitoleoyl-CoA:episterol), ER membrane (arm) | palmitoleoyl-CoA(4-) + episterol -> pmet_r_0131 | endoplasmic reticulum membrane | - | ARE1 or ARE2 | -
r_0131No1: acyl-CoA:sterol acyltransferase (palmitoleoyl-CoA:episterol), ER membrane (No1) | 2.69e-08 prot_P25628 [cytoplasm] + pmet_r_0131 [endoplasmic reticulum membrane] -> coenzyme A [endoplasmic reticulum membrane] + episteryl palmitoleate [endoplasmic reticulum membrane] | several | - | ARE1 | -
arm_r_0131_REV: acyl-CoA:sterol acyltransferase (palmitoleoyl-CoA:episterol), ER membrane (reversible) (arm) | coenzyme A + episteryl palmitoleate -> pmet_r_0131_REV | endoplasmic reticulum membrane | - | ARE1 or ARE2 | -
r_0131_REVNo1: acyl-CoA:sterol acyltransferase (palmitoleoyl-CoA:episterol), ER membrane (reversible) (No1) | 2.69e-08 prot_P25628 [cytoplasm] + pmet_r_0131_REV [endoplasmic reticulum membrane] -> palmitoleoyl-CoA(4-) [endoplasmic reticulum membrane] + episterol [endoplasmic reticulum membrane] | several | - | ARE1 | -
arm_r_0132: acyl-CoA:sterol acyltransferase (palmitoleoyl-CoA:ergosterol), ER membrane (arm) | palmitoleoyl-CoA(4-) + ergosterol -> pmet_r_0132 | endoplasmic reticulum membrane | - | ARE1 or ARE2 | -
r_0132No1: acyl-CoA:sterol acyltransferase (palmitoleoyl-CoA:ergosterol), ER membrane (No1) | 2.69e-08 prot_P25628 [cytoplasm] + pmet_r_0132 [endoplasmic reticulum membrane] -> coenzyme A [endoplasmic reticulum membrane] + ergosteryl palmitoleate [endoplasmic reticulum membrane] | several | - | ARE1 | -
arm_r_0132_REV: acyl-CoA:sterol acyltransferase (palmitoleoyl-CoA:ergosterol), ER membrane (reversible) (arm) | coenzyme A + ergosteryl palmitoleate -> pmet_r_0132_REV | endoplasmic reticulum membrane | - | ARE1 or ARE2 | -
r_0132_REVNo1: acyl-CoA:sterol acyltransferase (palmitoleoyl-CoA:ergosterol), ER membrane (reversible) (No1) | 2.69e-08 prot_P25628 [cytoplasm] + pmet_r_0132_REV [endoplasmic reticulum membrane] -> palmitoleoyl-CoA(4-) [endoplasmic reticulum membrane] + ergosterol [endoplasmic reticulum membrane] | several | - | ARE1 | -
arm_r_0133: acyl-CoA:sterol acyltransferase (palmitoleoyl-CoA:fecosterol), ER membrane (arm) | palmitoleoyl-CoA(4-) + fecosterol -> pmet_r_0133 | endoplasmic reticulum membrane | - | ARE1 or ARE2 | -
r_0133No1: acyl-CoA:sterol acyltransferase (palmitoleoyl-CoA:fecosterol), ER membrane (No1) | 2.69e-08 prot_P25628 [cytoplasm] + pmet_r_0133 [endoplasmic reticulum membrane] -> coenzyme A [endoplasmic reticulum membrane] + fecosteryl palmitoleate [endoplasmic reticulum membrane] | several | - | ARE1 | -
arm_r_0133_REV: acyl-CoA:sterol acyltransferase (palmitoleoyl-CoA:fecosterol), ER membrane (reversible) (arm) | coenzyme A + fecosteryl palmitoleate -> pmet_r_0133_REV | endoplasmic reticulum membrane | - | ARE1 or ARE2 | -
r_0133_REVNo1: acyl-CoA:sterol acyltransferase (palmitoleoyl-CoA:fecosterol), ER membrane (reversible) (No1) | 2.69e-08 prot_P25628 [cytoplasm] + pmet_r_0133_REV [endoplasmic reticulum membrane] -> palmitoleoyl-CoA(4-) [endoplasmic reticulum membrane] + fecosterol [endoplasmic reticulum membrane] | several | - | ARE1 | -
arm_r_0134: acyl-CoA:sterol acyltransferase (palmitoleoyl-CoA:lanosterol), ER membrane (arm) | palmitoleoyl-CoA(4-) + lanosterol -> pmet_r_0134 | endoplasmic reticulum membrane | - | ARE1 or ARE2 | -
r_0134No1: acyl-CoA:sterol acyltransferase (palmitoleoyl-CoA:lanosterol), ER membrane (No1) | 2.69e-08 prot_P25628 [cytoplasm] + pmet_r_0134 [endoplasmic reticulum membrane] -> coenzyme A [endoplasmic reticulum membrane] + lanosteryl palmitoleate [endoplasmic reticulum membrane] | several | - | ARE1 | -
arm_r_0134_REV: acyl-CoA:sterol acyltransferase (palmitoleoyl-CoA:lanosterol), ER membrane (reversible) (arm) | coenzyme A + lanosteryl palmitoleate -> pmet_r_0134_REV | endoplasmic reticulum membrane | - | ARE1 or ARE2 | -
r_0134_REVNo1: acyl-CoA:sterol acyltransferase (palmitoleoyl-CoA:lanosterol), ER membrane (reversible) (No1) | 2.69e-08 prot_P25628 [cytoplasm] + pmet_r_0134_REV [endoplasmic reticulum membrane] -> palmitoleoyl-CoA(4-) [endoplasmic reticulum membrane] + lanosterol [endoplasmic reticulum membrane] | several | - | ARE1 | -
arm_r_2376: diacylglycerol acyltransferase (1-16:0, 2-16:1, 3-16:1), ER membrane (arm) | palmitoleoyl-CoA(4-) + diglyceride (1-16:0, 2-16:1) -> pmet_r_2376 | endoplasmic reticulum membrane | - | ARE1 or ARE2 or DGA1 | -
r_2376No1: diacylglycerol acyltransferase (1-16:0, 2-16:1, 3-16:1), ER membrane (No1) | 2.69e-08 prot_P25628 [cytoplasm] + pmet_r_2376 [endoplasmic reticulum membrane] -> coenzyme A [endoplasmic reticulum membrane] + triglyceride (1-16:0, 2-16:1, 3-16:1) [endoplasmic reticulum membrane] | several | - | ARE1 | -
r_2376No2: diacylglycerol acyltransferase (1-16:0, 2-16:1, 3-16:1), ER membrane (No2) | 2.69e-08 prot_P53629 [cytoplasm] + pmet_r_2376 [endoplasmic reticulum membrane] -> coenzyme A [endoplasmic reticulum membrane] + triglyceride (1-16:0, 2-16:1, 3-16:1) [endoplasmic reticulum membrane] | several | - | ARE2 | -
r_2376No3: diacylglycerol acyltransferase (1-16:0, 2-16:1, 3-16:1), ER membrane (No3) | 0.00032051 prot_Q08650 [cytoplasm] + pmet_r_2376 [endoplasmic reticulum membrane] -> coenzyme A [endoplasmic reticulum membrane] + triglyceride (1-16:0, 2-16:1, 3-16:1) [endoplasmic reticulum membrane] | several | - | DGA1 | -
arm_r_2377: diacylglycerol acyltransferase (1-16:0, 2-18:1, 3-16:1), ER membrane (arm) | palmitoleoyl-CoA(4-) + diglyceride (1-16:0, 2-18:1) -> pmet_r_2377 | endoplasmic reticulum membrane | - | ARE1 or ARE2 or DGA1 | -
r_2377No1: diacylglycerol acyltransferase (1-16:0, 2-18:1, 3-16:1), ER membrane (No1) | 2.69e-08 prot_P25628 [cytoplasm] + pmet_r_2377 [endoplasmic reticulum membrane] -> coenzyme A [endoplasmic reticulum membrane] + triglyceride (1-16:0, 2-18:1, 3-16:1) [endoplasmic reticulum membrane] | several | - | ARE1 | -
r_2377No2: diacylglycerol acyltransferase (1-16:0, 2-18:1, 3-16:1), ER membrane (No2) | 2.69e-08 prot_P53629 [cytoplasm] + pmet_r_2377 [endoplasmic reticulum membrane] -> coenzyme A [endoplasmic reticulum membrane] + triglyceride (1-16:0, 2-18:1, 3-16:1) [endoplasmic reticulum membrane] | several | - | ARE2 | -
r_2377No3: diacylglycerol acyltransferase (1-16:0, 2-18:1, 3-16:1), ER membrane (No3) | 0.00032051 prot_Q08650 [cytoplasm] + pmet_r_2377 [endoplasmic reticulum membrane] -> coenzyme A [endoplasmic reticulum membrane] + triglyceride (1-16:0, 2-18:1, 3-16:1) [endoplasmic reticulum membrane] | several | - | DGA1 | -
arm_r_2378: diacylglycerol acyltransferase (1-16:1, 2-16:1, 3-16:1), ER membrane (arm) | palmitoleoyl-CoA(4-) + diglyceride (1-16:1, 2-16:1) -> pmet_r_2378 | endoplasmic reticulum membrane | - | ARE1 or ARE2 or DGA1 | -
r_2378No1: diacylglycerol acyltransferase (1-16:1, 2-16:1, 3-16:1), ER membrane (No1) | 2.69e-08 prot_P25628 [cytoplasm] + pmet_r_2378 [endoplasmic reticulum membrane] -> coenzyme A [endoplasmic reticulum membrane] + triglyceride (1-16:1, 2-16:1, 3-16:1) [endoplasmic reticulum membrane] | several | - | ARE1 | -
r_2378No2: diacylglycerol acyltransferase (1-16:1, 2-16:1, 3-16:1), ER membrane (No2) | 2.69e-08 prot_P53629 [cytoplasm] + pmet_r_2378 [endoplasmic reticulum membrane] -> coenzyme A [endoplasmic reticulum membrane] + triglyceride (1-16:1, 2-16:1, 3-16:1) [endoplasmic reticulum membrane] | several | - | ARE2 | -
r_2378No3: diacylglycerol acyltransferase (1-16:1, 2-16:1, 3-16:1), ER membrane (No3) | 0.00032051 prot_Q08650 [cytoplasm] + pmet_r_2378 [endoplasmic reticulum membrane] -> coenzyme A [endoplasmic reticulum membrane] + triglyceride (1-16:1, 2-16:1, 3-16:1) [endoplasmic reticulum membrane] | several | - | DGA1 | -
arm_r_2379: diacylglycerol acyltransferase (1-16:1, 2-18:1, 3-16:1), ER membrane (arm) | palmitoleoyl-CoA(4-) + diglyceride (1-16:1, 2-18:1) -> pmet_r_2379 | endoplasmic reticulum membrane | - | ARE1 or ARE2 or DGA1 | -
r_2379No1: diacylglycerol acyltransferase (1-16:1, 2-18:1, 3-16:1), ER membrane (No1) | 2.69e-08 prot_P25628 [cytoplasm] + pmet_r_2379 [endoplasmic reticulum membrane] -> coenzyme A [endoplasmic reticulum membrane] + triglyceride (1-16:1, 2-18:1, 3-16:1) [endoplasmic reticulum membrane] | several | - | ARE1 | -
r_2379No2: diacylglycerol acyltransferase (1-16:1, 2-18:1, 3-16:1), ER membrane (No2) | 2.69e-08 prot_P53629 [cytoplasm] + pmet_r_2379 [endoplasmic reticulum membrane] -> coenzyme A [endoplasmic reticulum membrane] + triglyceride (1-16:1, 2-18:1, 3-16:1) [endoplasmic reticulum membrane] | several | - | ARE2 | -
r_2379No3: diacylglycerol acyltransferase (1-16:1, 2-18:1, 3-16:1), ER membrane (No3) | 0.00032051 prot_Q08650 [cytoplasm] + pmet_r_2379 [endoplasmic reticulum membrane] -> coenzyme A [endoplasmic reticulum membrane] + triglyceride (1-16:1, 2-18:1, 3-16:1) [endoplasmic reticulum membrane] | several | - | DGA1 | -
arm_r_2380: diacylglycerol acyltransferase (1-18:0, 2-16:1, 3-16:1), ER membrane (arm) | palmitoleoyl-CoA(4-) + diglyceride (1-18:0, 2-16:1) -> pmet_r_2380 | endoplasmic reticulum membrane | - | ARE1 or ARE2 or DGA1 | -
r_2380No1: diacylglycerol acyltransferase (1-18:0, 2-16:1, 3-16:1), ER membrane (No1) | 2.69e-08 prot_P25628 [cytoplasm] + pmet_r_2380 [endoplasmic reticulum membrane] -> coenzyme A [endoplasmic reticulum membrane] + triglyceride (1-18:0, 2-16:1, 3-16:1) [endoplasmic reticulum membrane] | several | - | ARE1 | -
r_2380No2: diacylglycerol acyltransferase (1-18:0, 2-16:1, 3-16:1), ER membrane (No2) | 2.69e-08 prot_P53629 [cytoplasm] + pmet_r_2380 [endoplasmic reticulum membrane] -> coenzyme A [endoplasmic reticulum membrane] + triglyceride (1-18:0, 2-16:1, 3-16:1) [endoplasmic reticulum membrane] | several | - | ARE2 | -
r_2380No3: diacylglycerol acyltransferase (1-18:0, 2-16:1, 3-16:1), ER membrane (No3) | 0.00032051 prot_Q08650 [cytoplasm] + pmet_r_2380 [endoplasmic reticulum membrane] -> coenzyme A [endoplasmic reticulum membrane] + triglyceride (1-18:0, 2-16:1, 3-16:1) [endoplasmic reticulum membrane] | several | - | DGA1 | -
arm_r_2381: diacylglycerol acyltransferase (1-18:0, 2-18:1, 3-16:1), ER membrane (arm) | palmitoleoyl-CoA(4-) + diglyceride (1-18:0, 2-18:1) -> pmet_r_2381 | endoplasmic reticulum membrane | - | ARE1 or ARE2 or DGA1 | -
r_2381No1: diacylglycerol acyltransferase (1-18:0, 2-18:1, 3-16:1), ER membrane (No1) | 2.69e-08 prot_P25628 [cytoplasm] + pmet_r_2381 [endoplasmic reticulum membrane] -> coenzyme A [endoplasmic reticulum membrane] + triglyceride (1-18:0, 2-18:1, 3-16:1) [endoplasmic reticulum membrane] | several | - | ARE1 | -
r_2381No2: diacylglycerol acyltransferase (1-18:0, 2-18:1, 3-16:1), ER membrane (No2) | 2.69e-08 prot_P53629 [cytoplasm] + pmet_r_2381 [endoplasmic reticulum membrane] -> coenzyme A [endoplasmic reticulum membrane] + triglyceride (1-18:0, 2-18:1, 3-16:1) [endoplasmic reticulum membrane] | several | - | ARE2 | -
r_2381No3: diacylglycerol acyltransferase (1-18:0, 2-18:1, 3-16:1), ER membrane (No3) | 0.00032051 prot_Q08650 [cytoplasm] + pmet_r_2381 [endoplasmic reticulum membrane] -> coenzyme A [endoplasmic reticulum membrane] + triglyceride (1-18:0, 2-18:1, 3-16:1) [endoplasmic reticulum membrane] | several | - | DGA1 | -
arm_r_2382: diacylglycerol acyltransferase (1-18:1, 2-16:1, 3-16:1), ER membrane (arm) | palmitoleoyl-CoA(4-) + diglyceride (1-18:1, 2-16:1) -> pmet_r_2382 | endoplasmic reticulum membrane | - | ARE1 or ARE2 or DGA1 | -
r_2382No1: diacylglycerol acyltransferase (1-18:1, 2-16:1, 3-16:1), ER membrane (No1) | 2.69e-08 prot_P25628 [cytoplasm] + pmet_r_2382 [endoplasmic reticulum membrane] -> coenzyme A [endoplasmic reticulum membrane] + triglyceride (1-18:1, 2-16:1, 3-16:1) [endoplasmic reticulum membrane] | several | - | ARE1 | -
r_2382No2: diacylglycerol acyltransferase (1-18:1, 2-16:1, 3-16:1), ER membrane (No2) | 2.69e-08 prot_P53629 [cytoplasm] + pmet_r_2382 [endoplasmic reticulum membrane] -> coenzyme A [endoplasmic reticulum membrane] + triglyceride (1-18:1, 2-16:1, 3-16:1) [endoplasmic reticulum membrane] | several | - | ARE2 | -
r_2382No3: diacylglycerol acyltransferase (1-18:1, 2-16:1, 3-16:1), ER membrane (No3) | 0.00032051 prot_Q08650 [cytoplasm] + pmet_r_2382 [endoplasmic reticulum membrane] -> coenzyme A [endoplasmic reticulum membrane] + triglyceride (1-18:1, 2-16:1, 3-16:1) [endoplasmic reticulum membrane] | several | - | DGA1 | -
arm_r_2383: diacylglycerol acyltransferase (1-18:1, 2-18:1, 3-16:1), ER membrane (arm) | palmitoleoyl-CoA(4-) + diglyceride (1-18:1, 2-18:1) -> pmet_r_2383 | endoplasmic reticulum membrane | - | ARE1 or ARE2 or DGA1 | -
r_2383No1: diacylglycerol acyltransferase (1-18:1, 2-18:1, 3-16:1), ER membrane (No1) | 2.69e-08 prot_P25628 [cytoplasm] + pmet_r_2383 [endoplasmic reticulum membrane] -> coenzyme A [endoplasmic reticulum membrane] + triglyceride (1-18:1, 2-18:1, 3-16:1) [endoplasmic reticulum membrane] | several | - | ARE1 | -
r_2383No2: diacylglycerol acyltransferase (1-18:1, 2-18:1, 3-16:1), ER membrane (No2) | 2.69e-08 prot_P53629 [cytoplasm] + pmet_r_2383 [endoplasmic reticulum membrane] -> coenzyme A [endoplasmic reticulum membrane] + triglyceride (1-18:1, 2-18:1, 3-16:1) [endoplasmic reticulum membrane] | several | - | ARE2 | -
r_2383No3: diacylglycerol acyltransferase (1-18:1, 2-18:1, 3-16:1), ER membrane (No3) | 0.00032051 prot_Q08650 [cytoplasm] + pmet_r_2383 [endoplasmic reticulum membrane] -> coenzyme A [endoplasmic reticulum membrane] + triglyceride (1-18:1, 2-18:1, 3-16:1) [endoplasmic reticulum membrane] | several | - | DGA1 | -
r_0134_REVNo2: acyl-CoA:sterol acyltransferase (palmitoleoyl-CoA:lanosterol), ER membrane (reversible) (No2) | 2.69e-08 prot_P53629 [cytoplasm] + pmet_r_0134_REV [endoplasmic reticulum membrane] -> palmitoleoyl-CoA(4-) [endoplasmic reticulum membrane] + lanosterol [endoplasmic reticulum membrane] | several | - | ARE2 | -
r_0134No2: acyl-CoA:sterol acyltransferase (palmitoleoyl-CoA:lanosterol), ER membrane (No2) | 2.69e-08 prot_P53629 [cytoplasm] + pmet_r_0134 [endoplasmic reticulum membrane] -> coenzyme A [endoplasmic reticulum membrane] + lanosteryl palmitoleate [endoplasmic reticulum membrane] | several | - | ARE2 | -
r_0133_REVNo2: acyl-CoA:sterol acyltransferase (palmitoleoyl-CoA:fecosterol), ER membrane (reversible) (No2) | 2.69e-08 prot_P53629 [cytoplasm] + pmet_r_0133_REV [endoplasmic reticulum membrane] -> palmitoleoyl-CoA(4-) [endoplasmic reticulum membrane] + fecosterol [endoplasmic reticulum membrane] | several | - | ARE2 | -
r_0133No2: acyl-CoA:sterol acyltransferase (palmitoleoyl-CoA:fecosterol), ER membrane (No2) | 2.69e-08 prot_P53629 [cytoplasm] + pmet_r_0133 [endoplasmic reticulum membrane] -> coenzyme A [endoplasmic reticulum membrane] + fecosteryl palmitoleate [endoplasmic reticulum membrane] | several | - | ARE2 | -
r_0132_REVNo2: acyl-CoA:sterol acyltransferase (palmitoleoyl-CoA:ergosterol), ER membrane (reversible) (No2) | 2.69e-08 prot_P53629 [cytoplasm] + pmet_r_0132_REV [endoplasmic reticulum membrane] -> palmitoleoyl-CoA(4-) [endoplasmic reticulum membrane] + ergosterol [endoplasmic reticulum membrane] | several | - | ARE2 | -
r_0132No2: acyl-CoA:sterol acyltransferase (palmitoleoyl-CoA:ergosterol), ER membrane (No2) | 2.69e-08 prot_P53629 [cytoplasm] + pmet_r_0132 [endoplasmic reticulum membrane] -> coenzyme A [endoplasmic reticulum membrane] + ergosteryl palmitoleate [endoplasmic reticulum membrane] | several | - | ARE2 | -
r_0131_REVNo2: acyl-CoA:sterol acyltransferase (palmitoleoyl-CoA:episterol), ER membrane (reversible) (No2) | 2.69e-08 prot_P53629 [cytoplasm] + pmet_r_0131_REV [endoplasmic reticulum membrane] -> palmitoleoyl-CoA(4-) [endoplasmic reticulum membrane] + episterol [endoplasmic reticulum membrane] | several | - | ARE2 | -
r_0131No2: acyl-CoA:sterol acyltransferase (palmitoleoyl-CoA:episterol), ER membrane (No2) | 2.69e-08 prot_P53629 [cytoplasm] + pmet_r_0131 [endoplasmic reticulum membrane] -> coenzyme A [endoplasmic reticulum membrane] + episteryl palmitoleate [endoplasmic reticulum membrane] | several | - | ARE2 | -
r_0135_REVNo2: acyl-CoA:sterol acyltransferase (palmitoleoyl-CoA:zymosterol), ER membrane (reversible) (No2) | 2.69e-08 prot_P53629 [cytoplasm] + pmet_r_0135_REV [endoplasmic reticulum membrane] -> palmitoleoyl-CoA(4-) [endoplasmic reticulum membrane] + zymosterol [endoplasmic reticulum membrane] | several | - | ARE2 | -
r_0135No2: acyl-CoA:sterol acyltransferase (palmitoleoyl-CoA:zymosterol), ER membrane (No2) | 2.69e-08 prot_P53629 [cytoplasm] + pmet_r_0135 [endoplasmic reticulum membrane] -> coenzyme A [endoplasmic reticulum membrane] + zymosteryl palmitoleate [endoplasmic reticulum membrane] | several | - | ARE2 | -
r_0130_REVNo2: acyl-CoA:sterol acyltransferase (oleoyl-CoA:zymosterol), ER membrane (reversible) (No2) | 2.69e-08 prot_P53629 [cytoplasm] + pmet_r_0130_REV [endoplasmic reticulum membrane] -> oleoyl-CoA [endoplasmic reticulum membrane] + zymosterol [endoplasmic reticulum membrane] | several | - | ARE2 | -
r_0130No2: acyl-CoA:sterol acyltransferase (oleoyl-CoA:zymosterol), ER membrane (No2) | 2.69e-08 prot_P53629 [cytoplasm] + pmet_r_0130 [endoplasmic reticulum membrane] -> coenzyme A [endoplasmic reticulum membrane] + zymosteryl oleate [endoplasmic reticulum membrane] | several | - | ARE2 | -
r_0129_REVNo2: acyl-CoA:sterol acyltransferase (oleoyl-CoA:lanosterol), ER membrane (reversible) (No2) | 2.69e-08 prot_P53629 [cytoplasm] + pmet_r_0129_REV [endoplasmic reticulum membrane] -> oleoyl-CoA [endoplasmic reticulum membrane] + lanosterol [endoplasmic reticulum membrane] | several | - | ARE2 | -
r_0129No2: acyl-CoA:sterol acyltransferase (oleoyl-CoA:lanosterol), ER membrane (No2) | 2.69e-08 prot_P53629 [cytoplasm] + pmet_r_0129 [endoplasmic reticulum membrane] -> coenzyme A [endoplasmic reticulum membrane] + lanosteryl oleate [endoplasmic reticulum membrane] | several | - | ARE2 | -
r_0128_REVNo2: acyl-CoA:sterol acyltransferase (oleoyl-CoA:fecosterol), ER membrane (reversible) (No2) | 2.69e-08 prot_P53629 [cytoplasm] + pmet_r_0128_REV [endoplasmic reticulum membrane] -> oleoyl-CoA [endoplasmic reticulum membrane] + fecosterol [endoplasmic reticulum membrane] | several | - | ARE2 | -
r_0128No2: acyl-CoA:sterol acyltransferase (oleoyl-CoA:fecosterol), ER membrane (No2) | 2.69e-08 prot_P53629 [cytoplasm] + pmet_r_0128 [endoplasmic reticulum membrane] -> coenzyme A [endoplasmic reticulum membrane] + fecosteryl oleate [endoplasmic reticulum membrane] | several | - | ARE2 | -
r_0127_REVNo2: acyl-CoA:sterol acyltransferase (oleoyl-CoA:ergosterol), ER membrane (reversible) (No2) | 2.69e-08 prot_P53629 [cytoplasm] + pmet_r_0127_REV [endoplasmic reticulum membrane] -> oleoyl-CoA [endoplasmic reticulum membrane] + ergosterol [endoplasmic reticulum membrane] | several | - | ARE2 | -
r_0127No2: acyl-CoA:sterol acyltransferase (oleoyl-CoA:ergosterol), ER membrane (No2) | 2.69e-08 prot_P53629 [cytoplasm] + pmet_r_0127 [endoplasmic reticulum membrane] -> coenzyme A [endoplasmic reticulum membrane] + ergosteryl oleate [endoplasmic reticulum membrane] | several | - | ARE2 | -
r_0126_REVNo2: acyl-CoA:sterol acyltransferase (oleoyl-CoA:episterol), ER membrane (reversible) (No2) | 2.69e-08 prot_P53629 [cytoplasm] + pmet_r_0126_REV [endoplasmic reticulum membrane] -> oleoyl-CoA [endoplasmic reticulum membrane] + episterol [endoplasmic reticulum membrane] | several | - | ARE2 | -
r_0126No2: acyl-CoA:sterol acyltransferase (oleoyl-CoA:episterol), ER membrane (No2) | pmet_r_0126 [endoplasmic reticulum membrane] + 2.69e-08 prot_P53629 [cytoplasm] -> coenzyme A [endoplasmic reticulum membrane] + episteryl oleate [endoplasmic reticulum membrane] | several | - | ARE2 | -